# Homologous recombination - Corynebacterium pseudokroppenstedtii
KEGG pathway cpsk03440
Organism: Corynebacterium pseudokroppenstedtii (Prokaryotes > Bacteria > Actinomycetota > Corynebacterium)
Derived from the reference map by orthology, which does not show that the pathway is active here.
Only part of this genome's gene assignments is listed here.
Class: Genetic Information Processing > Replication and repair

## Genes
ruvC (Q0N40_05475): crossover junction endodeoxyribonuclease RuvC [K01159; EC 3.1.21.10]
dnaB (Q0N40_10665): replicative DNA helicase [K02314; EC 5.6.2.3]
dnaG (Q0N40_03625): DNA primase [K02316; EC 2.7.7.101]
polA (Q0N40_04385): DNA polymerase I [K02335; EC 2.7.7.7]
dnaE (Q0N40_04150): DNA polymerase III subunit alpha [K02337; EC 2.7.7.7]
dnaN (Q0N40_00010): DNA polymerase III subunit beta [K02338; EC 2.7.7.7]
holA (Q0N40_07030): DNA polymerase III subunit delta [K02340; EC 2.7.7.7]
Q0N40_04205: exonuclease domain-containing protein [K02342; EC 2.7.7.7]
ruvB (Q0N40_05465): holliday junction DNA helicase RuvB [K03551; EC 5.6.2.4]
recA (Q0N40_05895): recombination protein RecA [K03553]
recO (Q0N40_06905): DNA repair protein RecO (recombination protein O) [K03584]
recF (Q0N40_00015): DNA replication and repair protein RecF [K03629]
recN (Q0N40_04580): DNA repair protein RecN (Recombination protein N) [K03631]
Q0N40_02710: UvrD-helicase domain-containing protein [K03657; EC 5.6.2.4]
Q0N40_07870: UvrD-helicase domain-containing protein [K03657; EC 5.6.2.4]
